Organism: Vigna radiata
Source: PlantRegMap
Method: promoter scan with the factor's binding motif, no further support

Genes with the motif in their promoter (1272):
Vradi01g00210, Vradi0073s00450, Vradi0170s00200, Vradi08g19010, Vradi01g11070, Vradi0246s00150, Vradi0207s00100, Vradi0108s00020, Vradi0228s00200, Vradi0111s00190, Vradi0183s00030, Vradi07g20640, Vradi0043s00390, Vradi01g07160, Vradi0007s02620, Vradi01g02140, Vradi07g11780, Vradi11g10130, Vradi05g10970, Vradi11g00260, Vradi08g10530, Vradi08g09560, Vradi05g03960, Vradi0133s00110, Vradi06g13460,
Vradi06g07450, Vradi06g12490, Vradi09g09240, Vradi11g09520, Vradi0194s00020, Vradi04g05050, Vradi0365s00030, Vradi07g14880, Vradi0007s00250, Vradi06g05090, Vradi07g01380, Vradi05g07280, Vradi07g24120, Vradi08g22160, Vradi04g11630, Vradi0183s00360, Vradi11g03250, Vradi11g11290, Vradi06g16100, Vradi01g06270, Vradi07g22290, Vradi02g11780, Vradi0083s01200, Vradi08g16650, Vradi09g00130,
Vradi05g21320, Vradi03g08940, Vradi01g14190, Vradi11g07830, Vradi03g05120, Vradi09g00710, Vradi0198s00150, Vradi09g08820, Vradi08g21790, Vradi04g04160, Vradi10g03400, Vradi01g10390, Vradi08g03070, Vradi05g17400, Vradi04g10180, Vradi0083s00690, Vradi07g26940, Vradi08g03980, Vradi01g11890, Vradi0393s00130, Vradi08g06230, Vradi07g14470, Vradi07g10590, Vradi08g16790, Vradi01g03100,
Vradi0070s00430, Vradi07g18380, Vradi01g10760, Vradi04g01210, Vradi02g03040, Vradi0129s00130, Vradi09g00170, Vradi01g02730, Vradi03g00600, Vradi01g03800, Vradi05g12930, Vradi11g01360, Vradi01g14590, Vradi01g13900, Vradi05g13650, Vradi07g27450, Vradi0043s00550, Vradi11g11940, Vradi07g03200, Vradi01g08290, Vradi04g04910, Vradi03g04520, Vradi11g07010, Vradi09g07710, Vradi03g05310,
Vradi10g05560, Vradi06g05180, Vradi0180s00030, Vradi02g00840, Vradi0073s00220, Vradi05g00360, Vradi08g19100, Vradi0332s00200, Vradi07g05840, Vradi0048s00450, Vradi10g04460, Vradi06g09920, Vradi05g15460, Vradi0201s00060, Vradi08g10300, Vradi06g09000, Vradi0043s00510, Vradi10g08120, Vradi05g03460, Vradi05g12790, Vradi08g18480, Vradi08g12360, Vradi0170s00110, Vradi08g11230, Vradi02g01760,
Vradi04g10010, Vradi05g03470, Vradi04g10000, Vradi0183s00160, Vradi07g18560, Vradi10g10460, Vradi03g07220, Vradi0308s00050, Vradi0129s00060, Vradi08g05280, Vradi04g04100, Vradi08g08370, Vradi05g14810, Vradi0161s00500, Vradi03g04310, Vradi0184s00350, Vradi10g03670, Vradi0091s00190, Vradi07g28830, Vradi0007s01280, Vradi07g22720, Vradi02g01040, Vradi01g07890, Vradi08g22430, Vradi06g06210,
Vradi11g09630, Vradi05g16530, Vradi06g13410, Vradi05g18600, Vradi0023s00960, Vradi09g07690, Vradi08g03840, Vradi09g03730, Vradi05g15700, Vradi09g05720, Vradi01g02460, Vradi0417s00070, Vradi04g01370, Vradi10g01380, Vradi0281s00100, Vradi10g07770, Vradi0195s00010, Vradi0247s00120, Vradi01g00010, Vradi04g03280, Vradi07g16920, Vradi07g23400, Vradi03g06610, Vradi08g13230, Vradi06g06520,
Vradi08g05540, Vradi03g06350, Vradi05g17260, Vradi06g05750, Vradi11g11750, Vradi05g16290, Vradi10g08460, Vradi04g07770, Vradi11g09030, Vradi02g10070, Vradi05g12820, Vradi04g01040, Vradi07g12250, Vradi08g13550, Vradi0158s00270, Vradi04g01230, Vradi07g31460, Vradi0023s00660, Vradi0007s00500, Vradi04g09040, Vradi08g01320, Vradi06g14820, Vradi07g24040, Vradi08g02240, Vradi08g17350,
Vradi04g01300, Vradi01g05740, Vradi0023s00010, Vradi10g07150, Vradi04g03210, Vradi09g08480, Vradi02g00220, Vradi09g03160, Vradi10g10780, Vradi0178s00010, Vradi0385s00050, Vradi06g06120, Vradi0083s01330, Vradi05g20150, Vradi07g07940, Vradi11g00990, Vradi08g14770, Vradi11g08980, Vradi10g09870, Vradi05g04660, Vradi10g09450, Vradi0387s00030, Vradi11g04710, Vradi07g05810, Vradi0007s02330,
Vradi07g05470, Vradi07g17700, Vradi09g05190, Vradi10g11340, Vradi07g18130, Vradi0347s00070, Vradi04g06230, Vradi0222s00010, Vradi01g06890, Vradi0023s00940, Vradi0234s00080, Vradi11g12950, Vradi05g12760, Vradi01g07040, Vradi08g08060, Vradi0440s00010, Vradi0154s00360, Vradi06g05610, Vradi07g24070, Vradi07g11210, Vradi08g01070, Vradi05g13560, Vradi07g24090, Vradi06g10760, Vradi07g09700,
Vradi08g07740, Vradi08g01030, Vradi02g11990, Vradi02g12300, Vradi06g15130, Vradi08g14670, Vradi06g03270, Vradi08g17130, Vradi09g06890, Vradi07g14920, Vradi08g03990, Vradi05g02770, Vradi08g06290, Vradi01g09600, Vradi07g25420, Vradi05g20790, Vradi07g06840, Vradi06g00350, Vradi0007s00710, Vradi06g01530, Vradi0297s00030, Vradi0180s00040, Vradi08g23180, Vradi08g14270, Vradi08g17090,
Vradi05g16450, Vradi07g02020, Vradi08g21730, Vradi06g08120, Vradi02g08360, Vradi07g14730, Vradi04g07060, Vradi11g11620, Vradi06g04110, Vradi01g06970, Vradi04g08370, Vradi05g16570, Vradi07g10730, Vradi07g10190, Vradi03g03840, Vradi06g02490, Vradi0327s00040, Vradi02g13950, Vradi07g05890, Vradi01g14580, Vradi04g04500, Vradi08g20150, Vradi0293s00010, Vradi07g12480, Vradi0371s00050,
Vradi0083s00280, Vradi10g09420, Vradi05g16770, Vradi01g01110, Vradi07g09400, Vradi08g01220, Vradi03g02780, Vradi09g07050, Vradi0051s00380, Vradi09g00020, Vradi02g11160, Vradi0043s00690, Vradi07g00200, Vradi07g03680, Vradi04g09810, Vradi05g07440, Vradi08g17110, Vradi08g11270, Vradi07g25060, Vradi05g19550, Vradi05g19640, Vradi0176s00030, Vradi07g00720, Vradi1089s00010, Vradi0086s00180,
Vradi09g07370, Vradi06g16110, Vradi01g07740, Vradi07g16040, Vradi0428s00020, Vradi01g04170, Vradi0294s00090, Vradi11g08860, Vradi01g08070, Vradi03g04820, Vradi10g05320, Vradi03g02610, Vradi08g00250, Vradi06g11280, Vradi05g12140, Vradi04g09390, Vradi06g01200, Vradi02g04720, Vradi07g20820, Vradi10g00720, Vradi02g03200, Vradi07g24700, Vradi09g04710, Vradi07g21330, Vradi02g10660,
Vradi07g09290, Vradi0343s00040, Vradi05g09860, Vradi10g12700, Vradi07g07350, Vradi05g16330, Vradi05g04680, Vradi04g05120, Vradi0394s00050, Vradi0095s00170, Vradi06g09640, Vradi0131s00150, Vradi02g14060, Vradi06g04590, Vradi0264s00200, Vradi07g14070, Vradi05g04780, Vradi0425s00080, Vradi09g01990, Vradi10g08980, Vradi02g01990, Vradi11g10700, Vradi0968s00010, Vradi0134s00530, Vradi0310s00090,
Vradi05g06870, Vradi11g00320, Vradi0160s00340, Vradi02g13940, Vradi0161s00380, Vradi0100s00120, Vradi09g09830, Vradi0360s00030, Vradi08g10450, Vradi11g07540, Vradi0381s00020, Vradi08g09970, Vradi0043s00760, Vradi05g01690, Vradi09g06580, Vradi04g00940, Vradi07g12530, Vradi07g12820, Vradi06g14950, Vradi09g06660, Vradi07g30010, Vradi0023s00910, Vradi07g20650, Vradi0137s00080, Vradi09g07510,
Vradi01g04320, Vradi07g27410, Vradi0206s00030, Vradi11g08280, Vradi02g09870, Vradi04g09070, Vradi06g14500, Vradi08g16700, Vradi07g04400, Vradi03g07160, Vradi01g06660, Vradi01g01720, Vradi0183s00270, Vradi0399s00080, Vradi04g01610, Vradi04g05680, Vradi04g02030, Vradi0023s00780, Vradi0147s00190, Vradi01g14560, Vradi11g13030, Vradi04g06450, Vradi01g13560, Vradi10g05030, Vradi06g08140,
Vradi06g16120, Vradi09g06020, Vradi07g03840, Vradi0073s00270, Vradi01g00080, Vradi05g02000, Vradi11g07700, Vradi08g15240, Vradi04g04620, Vradi06g16720, Vradi04g09400, Vradi0374s00130, Vradi0070s00450, Vradi0153s00540, Vradi01g12340, Vradi0253s00010, Vradi07g03640, Vradi02g10760, Vradi04g02280, Vradi02g00370, Vradi0403s00030, Vradi07g24540, Vradi04g11590, Vradi08g03710, Vradi07g26710,
Vradi07g14080, Vradi07g15920, Vradi07g00400, Vradi06g05190, Vradi05g20070, Vradi0007s00180, Vradi04g09870, Vradi0253s00190, Vradi10g09500, Vradi0265s00070, Vradi0160s00240, Vradi06g06870, Vradi10g01610, Vradi04g00100, Vradi10g08910, Vradi07g20360, Vradi08g00990, Vradi03g04490, Vradi08g00720, Vradi08g07050, Vradi05g22190, Vradi11g12610, Vradi07g06960, Vradi0270s00040, Vradi07g00440,
Vradi01g07560, Vradi06g03920, Vradi07g13130, Vradi05g09450, Vradi06g10160, Vradi08g21400, Vradi07g13710, Vradi11g02390, Vradi06g16410, Vradi03g06960, Vradi0154s00460, Vradi05g04970, Vradi01g10440, Vradi11g10640, Vradi0051s00420, Vradi01g08010, Vradi10g12950, Vradi03g07750, Vradi0048s00060, Vradi11g05730, Vradi09g02020, Vradi0373s00100, Vradi0073s00440, Vradi10g04470, Vradi07g00160,
Vradi0007s02270, Vradi07g20570, Vradi02g07400, Vradi0464s00010, Vradi02g07530, Vradi0360s00090, Vradi11g00060, Vradi0194s00050, Vradi01g00570, Vradi05g18140, Vradi06g01710, Vradi11g03340, Vradi05g05820, Vradi0499s00010, Vradi08g01610, Vradi10g07510, Vradi07g26130, Vradi0083s00010, Vradi06g11510, Vradi0271s00020, Vradi11g09370, Vradi01g08890, Vradi05g19190, Vradi04g09020, Vradi08g09700,
Vradi06g08240, Vradi10g02440, Vradi11g05490, Vradi0223s00330, Vradi08g18690, Vradi07g22300, Vradi08g09860, Vradi03g05430, Vradi01g08510, Vradi0246s00190, Vradi07g13350, Vradi07g23740, Vradi07g02490, Vradi07g16260, Vradi0043s00280, Vradi08g23210, Vradi07g29750, Vradi06g02550, Vradi04g09600, Vradi0043s00710, Vradi07g09560, Vradi07g05660, Vradi0007s00760, Vradi08g07380, Vradi07g13690,
Vradi0309s00020, Vradi01g04870, Vradi08g01470, Vradi06g05420, Vradi0194s00040, Vradi06g14830, Vradi01g11470, Vradi0337s00020, Vradi03g03530, Vradi05g00340, Vradi07g26740, Vradi01g08710, Vradi09g00310, Vradi06g04070, Vradi05g20650, Vradi04g03400, Vradi1079s00010, Vradi05g15270, Vradi03g08510, Vradi01g12800, Vradi07g14450, Vradi08g18080, Vradi06g16230, Vradi07g29440, Vradi03g03000,
Vradi0201s00160, Vradi06g08050, Vradi02g05640, Vradi06g04330, Vradi11g10740, Vradi05g09350, Vradi05g10370, Vradi08g17150, Vradi10g11790, Vradi06g09710, Vradi0073s00160, Vradi0239s00110, Vradi05g01880, Vradi07g00820, Vradi08g05230, Vradi04g02480, Vradi10g12080, Vradi11g11060, Vradi08g18030, Vradi0234s00260, Vradi0043s00290, Vradi10g02910, Vradi01g06060, Vradi06g13250, Vradi0387s00020,
Vradi07g11850, Vradi0425s00110, Vradi02g00660, Vradi08g09050, Vradi08g07680, Vradi07g23690, Vradi05g19630, Vradi10g03270, Vradi10g00470, Vradi05g12300, Vradi03g02190, Vradi02g10730, Vradi07g28760, Vradi08g00760, Vradi0158s00340, Vradi02g01700, Vradi0179s00430, Vradi09g08860, Vradi07g00610, Vradi03g01720, Vradi07g10050, Vradi01g00200, Vradi04g05390, Vradi0433s00020, Vradi07g19830,
Vradi0171s00160, Vradi07g18660, Vradi10g07180, Vradi0100s00380, Vradi07g21520, Vradi08g21890, Vradi06g01850, Vradi06g02590, Vradi0492s00010, Vradi07g19260, Vradi02g13300, Vradi01g01630, Vradi0133s00140, Vradi09g07020, Vradi08g21130, Vradi02g12320, Vradi07g04730, Vradi08g22570, Vradi08g16410, Vradi0223s00270, Vradi02g10480, Vradi08g06740, Vradi0158s00420, Vradi03g08890, Vradi11g00420,
Vradi01g14650, Vradi05g06300, Vradi05g06230, Vradi0183s00080, Vradi04g09910, Vradi09g03710, Vradi03g04610, Vradi08g19540, Vradi05g16780, Vradi11g10260, Vradi06g13370, Vradi07g19700, Vradi0007s01090, Vradi05g12170, Vradi02g04620, Vradi08g10080, Vradi07g21930, Vradi07g02700, Vradi07g15150, Vradi0043s00160, Vradi01g00630, Vradi05g22140, Vradi09g06920, Vradi07g08090, Vradi09g09620,
Vradi05g03240, Vradi09g03920, Vradi02g02760, Vradi05g17850, Vradi06g14060, Vradi07g05160, Vradi05g14140, Vradi0222s00030, Vradi0453s00010, Vradi0083s00830, Vradi09g03340, Vradi03g07350, Vradi05g15280, Vradi05g16310, Vradi01g07340, Vradi0364s00110, Vradi08g16360, Vradi01g02570, Vradi05g13240, Vradi06g03150, Vradi08g01750, Vradi10g02790, Vradi10g09310, Vradi0235s00010, Vradi09g05350,
Vradi11g01880, Vradi03g00100, Vradi0129s00150, Vradi08g02320, Vradi07g12170, Vradi02g08450, Vradi01g03910, Vradi11g12200, Vradi11g01230, Vradi05g14460, Vradi0339s00010, Vradi0208s00030, Vradi0198s00120, Vradi04g07480, Vradi11g02950, Vradi11g01710, Vradi04g00160, Vradi05g22680, Vradi09g07980, Vradi04g00430, Vradi0161s00260, Vradi10g12810, Vradi07g13810, Vradi05g23360, Vradi10g13510,
Vradi05g03210, Vradi11g07570, Vradi08g05100, Vradi08g18520, Vradi0258s00080, Vradi08g02060, Vradi0048s00940, Vradi10g05650, Vradi05g10840, Vradi05g05590, Vradi07g12330, Vradi06g06360, Vradi01g04610, Vradi06g12400, Vradi0146s00330, Vradi08g05760, Vradi04g09570, Vradi0147s00040, Vradi07g25140, Vradi08g00940, Vradi06g15030, Vradi08g23310, Vradi09g00810, Vradi07g03220, Vradi0332s00260,
Vradi06g12230, Vradi08g14980, Vradi07g21410, Vradi01g12230, Vradi05g11430, Vradi07g06740, Vradi07g20900, Vradi04g00410, Vradi08g10720, Vradi02g10780, Vradi05g22480, Vradi06g09750, Vradi0133s00240, Vradi07g20760, Vradi03g03120, Vradi08g06880, Vradi0023s00490, Vradi03g08870, Vradi05g17730, Vradi08g07900, Vradi0176s00110, Vradi07g20100, Vradi10g01620, Vradi03g09290, Vradi07g02120,
Vradi07g09380, Vradi10g11020, Vradi07g18620, Vradi05g08840, Vradi05g00350, Vradi06g01750, Vradi04g07690, Vradi08g05440, Vradi01g00460, Vradi0183s00310, Vradi10g08920, Vradi01g08390, Vradi08g13720, Vradi02g13750, Vradi06g05170, Vradi0259s00050, Vradi04g04670, Vradi07g19440, Vradi0083s01080, Vradi05g21710, Vradi07g22550, Vradi0073s00100, Vradi04g04810, Vradi07g14420, Vradi02g02120,
Vradi08g08730, Vradi07g01760, Vradi07g20090, Vradi07g12020, Vradi0073s00370, Vradi04g09030, Vradi0048s00760, Vradi07g15950, Vradi03g06660, Vradi0309s00050, Vradi08g09460, Vradi03g02710, Vradi11g09650, Vradi07g16640, Vradi07g12470, Vradi01g09330, Vradi01g14130, Vradi1495s00010, Vradi02g10320, Vradi06g10680, Vradi0051s00390, Vradi04g10880, Vradi05g07110, Vradi11g12050, Vradi05g22420,
Vradi09g06710, Vradi06g12850, Vradi10g01890, Vradi07g03420, Vradi03g01270, Vradi10g01230, Vradi0198s00140, Vradi09g03480, Vradi0338s00060, Vradi03g01660, Vradi0281s00010, Vradi05g22300, Vradi02g13350, Vradi02g06090, Vradi0350s00020, Vradi06g13190, Vradi06g10860, Vradi04g07850, Vradi03g06460, Vradi0180s00020, Vradi07g11000, Vradi01g12960, Vradi0246s00270, Vradi04g08690, Vradi04g04710,
Vradi01g04120, Vradi05g17710, Vradi0149s00220, Vradi08g06220, Vradi08g22210, Vradi0073s00390, Vradi08g19040, Vradi06g00270, Vradi10g02500, Vradi11g07450, Vradi05g23380, Vradi07g22170, Vradi09g06610, Vradi05g16350, Vradi07g06810, Vradi08g19020, Vradi0445s00020, Vradi10g01040, Vradi02g12670, Vradi06g07810, Vradi08g01820, Vradi02g13120, Vradi03g07820, Vradi05g21900, Vradi08g07720,
Vradi01g10260, Vradi07g21430, Vradi01g07420, Vradi07g10760, Vradi0007s00160, Vradi11g12070, Vradi05g04350, Vradi06g00080, Vradi01g01400, Vradi0310s00080, Vradi03g04020, Vradi07g11940, Vradi0273s00110, Vradi0165s00120, Vradi07g07540, Vradi07g10790, Vradi04g10460, Vradi04g04530, Vradi02g04190, Vradi0153s00050, Vradi05g21730, Vradi07g23480, Vradi11g04000, Vradi07g10440, Vradi02g11980,
Vradi07g07770, Vradi0083s00620, Vradi08g08560, Vradi02g04590, Vradi10g11080, Vradi08g00270, Vradi06g12330, Vradi03g03910, Vradi04g05400, Vradi0246s00120, Vradi0329s00040, Vradi0083s01110, Vradi0086s00270, Vradi08g13540, Vradi11g11180, Vradi05g13070, Vradi07g17650, Vradi07g07830, Vradi07g28460, Vradi08g10140, Vradi05g05130, Vradi08g20950, Vradi09g01900, Vradi02g12340, Vradi0222s00040,
Vradi05g02780, Vradi06g12640, Vradi04g04140, Vradi0169s00050, Vradi0268s00090, Vradi02g13970, Vradi06g06460, Vradi0129s00120, Vradi08g12480, Vradi08g01010, Vradi07g27340, Vradi08g15980, Vradi01g14540, Vradi06g07830, Vradi02g07420, Vradi05g21310, Vradi08g07640, Vradi0442s00020, Vradi01g04310, Vradi07g27250, Vradi11g04180, Vradi0100s00330, Vradi05g06760, Vradi07g17420, Vradi07g06140,
Vradi07g20030, Vradi01g00120, Vradi06g07050, Vradi08g03320, Vradi07g15910, Vradi07g07700, Vradi06g05560, Vradi08g10510, Vradi08g10970, Vradi03g09360, Vradi07g29800, Vradi08g09130, Vradi01g03400, Vradi11g02060, Vradi04g03870, Vradi02g01010, Vradi01g09580, Vradi06g09340, Vradi0445s00030, Vradi04g00930, Vradi01g08910, Vradi10g07980, Vradi06g12620, Vradi04g10750, Vradi0234s00140,
Vradi10g09700, Vradi07g25110, Vradi10g08700, Vradi01g12520, Vradi06g14460, Vradi06g03850, Vradi05g00530, Vradi05g06520, Vradi02g11610, Vradi10g10240, Vradi05g21250, Vradi05g00210, Vradi05g21590, Vradi07g19870, Vradi07g06710, Vradi05g22040, Vradi0303s00050, Vradi03g09980, Vradi05g14440, Vradi05g19570, Vradi06g10930, Vradi11g06780, Vradi07g04250, Vradi0394s00100, Vradi08g10220,
Vradi09g03520, Vradi10g00070, Vradi02g09730, Vradi06g13520, Vradi0154s00200, Vradi08g01710, Vradi07g01130, Vradi0083s00290, Vradi0134s00140, Vradi0083s01300, Vradi05g06640, Vradi05g02420, Vradi01g06300, Vradi06g01050, Vradi08g23350, Vradi01g12750, Vradi0189s00020, Vradi09g03580, Vradi07g10380, Vradi01g07970, Vradi0292s00150, Vradi08g08490, Vradi01g14050, Vradi0373s00130, Vradi11g05250,
Vradi10g10470, Vradi0351s00030, Vradi05g21010, Vradi0007s02530, Vradi08g03690, Vradi01g03890, Vradi05g13800, Vradi08g05580, Vradi03g04860, Vradi0283s00080, Vradi07g31430, Vradi11g02820, Vradi08g08280, Vradi08g04910, Vradi08g04620, Vradi11g07240, Vradi01g00090, Vradi0269s00040, Vradi02g13780, Vradi05g04060, Vradi01g10200, Vradi07g24300, Vradi07g16340, Vradi02g07380, Vradi07g30720,
Vradi01g06440, Vradi0223s00300, Vradi09g06370, Vradi01g07410, Vradi04g02610, Vradi05g07530, Vradi06g01100, Vradi05g08870, Vradi09g01860, Vradi05g11690, Vradi04g04730, Vradi04g04890, Vradi06g13920, Vradi04g00540, Vradi06g06160, Vradi04g06340, Vradi07g14550, Vradi07g09810, Vradi03g09500, Vradi07g19090, Vradi09g01810, Vradi07g05480, Vradi11g10270, Vradi05g16150, Vradi03g03630,
Vradi06g08010, Vradi06g00310, Vradi01g00490, Vradi05g09320, Vradi07g15830, Vradi0048s00480, Vradi01g05490, Vradi0134s00030, Vradi01g05400, Vradi06g11740, Vradi0208s00110, Vradi06g14810, Vradi11g08090, Vradi01g11530, Vradi06g16270, Vradi06g00070, Vradi0399s00040, Vradi11g09090, Vradi03g01570, Vradi08g09820, Vradi06g14580, Vradi0160s00300, Vradi0270s00080, Vradi08g11140, Vradi08g14900,
Vradi08g08010, Vradi06g10850, Vradi08g07940, Vradi07g17920, Vradi06g04620, Vradi05g12510, Vradi09g05400, Vradi0184s00140, Vradi06g05540, Vradi02g13310, Vradi06g02520, Vradi04g07120, Vradi10g12880, Vradi05g16100, Vradi11g12970, Vradi0158s00560, Vradi09g04780, Vradi06g04370, Vradi11g00400, Vradi0228s00130, Vradi01g08830, Vradi0283s00050, Vradi02g09830, Vradi0160s00060, Vradi06g10640,
Vradi08g12530, Vradi0179s00420, Vradi07g31200, Vradi0086s00100, Vradi04g02490, Vradi07g29470, Vradi01g03140, Vradi06g14840, Vradi02g09890, Vradi04g01180, Vradi11g11080, Vradi04g08130, Vradi11g01140, Vradi08g04730, Vradi11g08740, Vradi08g13320, Vradi0208s00080, Vradi07g27640, Vradi0198s00030, Vradi05g20490, Vradi03g04620, Vradi06g16280, Vradi10g00200, Vradi05g04560, Vradi11g00170,
Vradi04g03970, Vradi11g00720, Vradi07g22640, Vradi0194s00200, Vradi08g21050, Vradi05g06590, Vradi0023s00050, Vradi0194s00310, Vradi05g10460, Vradi08g08940, Vradi07g01470, Vradi06g12210, Vradi07g12700, Vradi06g08600, Vradi08g13330, Vradi04g06560, Vradi04g11510, Vradi09g00320, Vradi0007s00580, Vradi07g09020, Vradi02g09920, Vradi04g07010, Vradi08g11150, Vradi08g01340, Vradi05g08160,
Vradi08g12890, Vradi06g13040, Vradi0629s00010, Vradi0023s00930, Vradi03g00380, Vradi08g10880, Vradi08g15490, Vradi02g02860, Vradi05g15560, Vradi04g05170, Vradi10g03230, Vradi09g03750, Vradi07g27380, Vradi09g04640, Vradi0389s00060, Vradi07g17370, Vradi0043s00830, Vradi05g21770, Vradi07g27600, Vradi08g09470, Vradi0134s00130, Vradi05g12600, Vradi0043s00660, Vradi07g07910, Vradi04g04790,
Vradi08g07130, Vradi08g18730, Vradi04g11470, Vradi06g06150, Vradi11g13280, Vradi08g00950, Vradi04g10630, Vradi07g01710, Vradi0206s00130, Vradi05g15950, Vradi01g14710, Vradi01g03130, Vradi07g26300, Vradi06g09760, Vradi07g24990, Vradi08g03630, Vradi11g03270, Vradi09g00270, Vradi0180s00150, Vradi07g24080, Vradi0129s00240, Vradi0070s00210, Vradi07g29820, Vradi0347s00040, Vradi0221s00060,
Vradi11g00730, Vradi08g03940, Vradi05g18100, Vradi08g21420, Vradi0007s00510, Vradi05g01230, Vradi02g04990, Vradi07g28060, Vradi06g07000, Vradi08g18570, Vradi09g01280, Vradi0234s00370, Vradi0007s02500, Vradi11g12620, Vradi08g16770, Vradi10g09140, Vradi0246s00220, Vradi08g02200, Vradi09g05380, Vradi05g05330, Vradi11g12940, Vradi0023s00720, Vradi0293s00120, Vradi07g06850, Vradi08g17840,
Vradi10g10290, Vradi08g18050, Vradi04g09550, Vradi09g00510, Vradi01g14630, Vradi0091s00040, Vradi0070s00020, Vradi07g16520, Vradi0007s01980, Vradi09g08080, Vradi08g22120, Vradi08g15230, Vradi0048s00430, Vradi0319s00040, Vradi05g04040, Vradi06g07100, Vradi02g01290, Vradi0360s00050, Vradi06g04300, Vradi06g13080, Vradi02g04580, Vradi06g16200

Regulon: Vradi01g01730 targets
